Nitrogen metabolism - Pseudomonas synxantha LBUM223
KEGG pathway pfb00910
Organism: Pseudomonas synxantha LBUM223 (Prokaryotes > Bacteria > other Gammaproteobacteria > Pseudomonas)
Derived from the reference map by orthology, which does not show that the pathway is active here.
Class: Metabolism > Energy metabolism

[Assimilatory nitrate reduction, nitrate => ammonia (module M00531, complete in this genome)]
1) Nitrate <=> Nitrite. Nitrite + Acceptor + H2O <=> Nitrate + Reduced acceptor (R00798, EC 1.7.99.-). Catalysed by nitrate reductase / nitrite oxidoreductase, alpha subunit: VO64_5427; nitrate reductase / nitrite oxidoreductase, beta subunit: VO64_5428; assimilatory nitrate reductase catalytic subunit: VO64_4929; nitrate reductase gamma subunit: VO64_5430.
2) Nitrite => Ammonia. Ammonia + 3 NAD+ + 2 H2O <=> Nitrite + 3 NADH + 3 H+ (R00787, EC 1.7.1.4). Catalysed by nitrite reductase [NAD(P)H] small subunit: VO64_4930; nitrite reductase [NAD(P)H] large subunit: VO64_4931. Alternatively: Ammonia + 3 NADP+ + 2 H2O <=> Nitrite + 3 NADPH + 3 H+ (R00789, EC 1.7.1.4). Catalysed by nitrite reductase [NAD(P)H] small subunit: VO64_4930; nitrite reductase [NAD(P)H] large subunit: VO64_4931.

[Further reactions]
- Nitrate => Nitrite. Nitrate + Hydroquinone <=> Nitrite + Quinone + H2O (R09497, EC 1.7.5.1). Catalysed by nitrate reductase / nitrite oxidoreductase, alpha subunit: VO64_5427; nitrate reductase / nitrite oxidoreductase, beta subunit: VO64_5428; nitrate reductase gamma subunit: VO64_5430.
- Carbamoyl phosphate => Carbamate. ATP + Carbamate <=> ADP + Carbamoyl phosphate (R01395, EC 2.7.2.2). Catalysed by carbamate kinase: VO64_1737.
- Ammonia => L-Glutamine. ATP + L-Glutamate + Ammonia <=> ADP + Orthophosphate + L-Glutamine (R00253, EC 6.3.1.2). Catalysed by glutamine synthetase: VO64_0799, VO64_2733, VO64_2734, VO64_3424, VO64_4652, VO64_5341.
- L-Glutamate <=> Ammonia. L-Glutamate + NAD+ + H2O <=> 2-Oxoglutarate + Ammonia + NADH + H+ (R00243, EC 1.4.1.2). Catalysed by glutamate dehydrogenase: VO64_0615.
- L-Glutamate <=> Ammonia. L-Glutamate + NADP+ + H2O <=> 2-Oxoglutarate + Ammonia + NADPH + H+ (R00248, EC 1.4.1.13, 1.4.1.4). Catalysed by glutamate dehydrogenase (NADP+): VO64_2167; glutamate synthase (NADPH) large chain: VO64_3492; glutamate synthase (NADPH) small chain: VO64_3493.
- L-Glutamine => L-Glutamate. 2 L-Glutamate + NADP+ <=> L-Glutamine + 2-Oxoglutarate + NADPH + H+ (R00114, EC 1.4.1.13). Catalysed by glutamate synthase (NADPH) large chain: VO64_3492; glutamate synthase (NADPH) small chain: VO64_3493.
- CO2 => HCO3-. HCO3- + H+ <=> CO2 + H2O (R10092, EC 4.2.1.1). Catalysed by carbonic anhydrase: VO64_3103, VO64_3799, VO64_4649.
- HCO3- + Cyanate => Carbamate. Cyanate + H+ + HCO3- <=> CO2 + Carbamate (R03546, EC 4.2.1.104). Catalysed by cyanate lyase: VO64_4648.
- 2-Nitropropane => Nitrite. Ethylnitronate + Oxygen + Reduced FMN <=> Acetaldehyde + Nitrite + FMN + H2O (R00025, EC 1.13.12.16). Catalysed by nitronate monooxygenase: VO64_0426, VO64_2443.
- Nitrile => Ammonia. Nitrile + 2 H2O <=> Carboxylate + Ammonia (R00540, EC 3.5.5.1). Catalysed by nitrilase: VO64_0042.

[Other genes on the map]
- VO64_4933: Nitrate/nitrite transporter [K02575]
- VO64_5425: Nitrate/nitrite transporter [K02575]
- VO64_5426: Nitrate/nitrite transporter [K02575]

[Modules complete in this genome]
- Assimilatory nitrate reduction, nitrate => ammonia (M00531)
